Path2Models BMID000000141115: Arachidonic acid metabolism
Organism: Brugia malayi
5 reactions and 8 genes.
The model assigns no subsystems; reactions are grouped by the KEGG pathway of their KEGG reaction, so a group may be only a fragment of its pathway. Arrows are two-way because the pipeline did not curate directions.

- 15(S)-HPETE(1-) + 2 glutathione <=> glutathione disulfide(2-) + H2O + 15(S)-HETE(1-) in the intracellular. Glutathione: 15-HPETE oxidoreductase (EC 1.11.1.9), encoded by Bm5237 or Bm2151.
- 2 glutathione + 5(S)-HPTE <=> glutathione disulfide(2-) + H2O + 5-hydroxy-6E,8Z,11Z,14Z-icosatetraenoate in the intracellular. Glutathione: 5-HPETE oxidoreductase (EC 1.11.1.9), encoded by Bm5237 or Bm2151.
- arachidonate + 1-acylglycerophosphocholine <=> a 1,2-diacyl-sn-glycero-3-phosphocholine + H2O in the intracellular. Phosphatidylcholine 2-acylhydrolase (EC 3.1.1.4), encoded by Bm14723 or Bm6221.
- H(+) + an L-amino acid + leukotriene C4 <=> 5-L-glutamyl amino acid + leukotriene D4 in the intracellular. (5-Glutamyl)-peptide:amino-acid 5-glutamyltransferase (EC 2.3.2.2), encoded by Bm4651.
- prostaglandin H2(1-) <=> prostaglandin E2 in the intracellular. (5Z,13E)-(15S)-9alpha,11alpha-epidioxy-15-hydroxyprosta-5,13- dienoate E-isomerase (EC 5.3.99.3), encoded by Bm1 or Bma-daf-41 or Bma-pges-2.